AMP biosynthesis via salvage pathway in Pseudoxanthomonas dokdonensis

Class: Purine metabolism. Proteins placed by automatic annotation (unreviewed entries).

Sub-pathway: AMP from ADP
Step 1 of 1: adenylate kinase (EC 2.7.4.3). Genes: adk (ABB29_07095, A0A0R0CU63)
  AMP + ATP = 2 ADP [RHEA:12973]

Sub-pathway: AMP from adenine
Step 1 of 1: adenine phosphoribosyltransferase (EC 2.4.2.7). Genes: apt (ABB29_06965, A0A0R0CUH1)
  AMP + diphosphate = 5-phospho-alpha-D-ribose 1-diphosphate + adenine [RHEA:16609]
